Thymidylate biosynthesis in Odoribacter splanchnicus DSM 20712

Genome GCF_000190535.1 (Bacteroidota); 4 of 7 orthologous groups present.

- NrdD, Anaerobic ribonucleoside-triphosphate reductase (COG1328; EC 1.1.98.6): ODOSP_RS12775 (WP_013612717.1, 735 aa)
  a ribonucleoside 5'-triphosphate + formate + H(+) = a 2'-deoxyribonucleoside 5'-triphosphate + CO2 + H2O
- Dcd, dCTP deaminase (COG0717; EC 3.5.4.13): ODOSP_RS07095 (WP_013611674.1, 172 aa)
  dCTP + H2O + H(+) = dUTP + NH4(+)
- Dut, dUTP pyrophosphatase (dUTPase) (COG0756; EC 3.6.1.23): ODOSP_RS13760 (WP_013612910.1, 144 aa)
  dUTP + H2O = dUMP + diphosphate + H(+)
- ThyA, Thymidylate synthase (COG0207; EC 2.1.1.45): ODOSP_RS17865 (WP_013613677.1, 264 aa)
  dUMP + (6R)-5,10-methylene-5,6,7,8-tetrahydrofolate = 7,8-dihydrofolate + dTMP
Not found in this genome: Dut2 (COG4508), ThyX (COG1351), Tmk (COG0125)
